Organism: Carbonactinospora thermoautotrophica. Proteins placed by automatic annotation (unreviewed entries).

Sub-pathway: L-homocysteine from S-adenosyl-L-homocysteine
Step 1 of 1: adenosylhomocysteinase (EC 3.13.2.1). Genes: ahcY (LI90_3379, A0A132N006), ahcY (LI90_3378, A0A132N088)
  S-adenosyl-L-homocysteine + H2O = L-homocysteine + adenosine [RHEA:21708]

Pathway: L-homocysteine biosynthesis (amino-acid biosynthesis) in Carbonactinospora thermoautotrophica.
